Organism: Streptomyces gilvosporeus. Proteins placed by automatic annotation (unreviewed entries).

Sub-pathway: isopentenyl diphosphate from 1-deoxy-D-xylulose 5-phosphate
Step 1 of 6: 1-deoxy-D-xylulose-5-phosphate reductoisomerase (EC 1.1.1.267). Genes: dxr (B1H19_02755, A0A1V0U2F3), dxr (B1H19_29045, A0A1V0U3Q4)
  2-C-methyl-D-erythritol 4-phosphate + NADP(+) = 1-deoxy-D-xylulose 5-phosphate + NADPH + H(+) [RHEA:13717]
Step 2 of 6: 2-C-methyl-D-erythritol 4-phosphate cytidylyltransferase (EC 2.7.7.60). Genes: ispD (B1H19_24310, A0A1V0TVD6)
  2-C-methyl-D-erythritol 4-phosphate + CTP + H(+) = 4-CDP-2-C-methyl-D-erythritol + diphosphate [RHEA:13429]
Step 3 of 6: 4-(cytidine 5'-diphospho)-2-C-methyl-D-erythritol kinase (EC 2.7.1.148). Genes: ispE (B1H19_17365, A0A1V0TSG3)
  4-CDP-2-C-methyl-D-erythritol + ATP = 4-CDP-2-C-methyl-D-erythritol 2-phosphate + ADP + H(+) [RHEA:18437]
Step 4 of 6: 2-C-methyl-D-erythritol 2,4-cyclodiphosphate synthase (EC 4.6.1.12). Genes: ispF (B1H19_24315, A0A1V0TVU8)
  4-CDP-2-C-methyl-D-erythritol 2-phosphate = 2-C-methyl-D-erythritol 2,4-cyclic diphosphate + CMP [RHEA:23864]
Step 5 of 6: (E)-4-hydroxy-3-methylbut-2-enyl-diphosphate synthase (flavodoxin) (EC 1.17.7.3). Genes: ispG (B1H19_02760, A0A1V0TK29), ispG (B1H19_29055, A0A1V0TY24)
  (2E)-4-hydroxy-3-methylbut-2-enyl diphosphate + oxidized [flavodoxin] + H2O + 2 H(+) = 2-C-methyl-D-erythritol 2,4-cyclic diphosphate + reduced [flavodoxin] [RHEA:43604]
Step 6 of 6: 4-hydroxy-3-methylbut-2-enyl diphosphate reductase (EC 1.17.7.4). Genes: ispH (B1H19_02770, A0A1V0TKQ7), ispH (B1H19_26280, A0A1V0TWP5)
  isopentenyl diphosphate + 2 oxidized [2Fe-2S]-[ferredoxin] + H2O = (2E)-4-hydroxy-3-methylbut-2-enyl diphosphate + 2 reduced [2Fe-2S]-[ferredoxin] + 2 H(+) [RHEA:24488]
  dimethylallyl diphosphate + 2 oxidized [2Fe-2S]-[ferredoxin] + H2O = (2E)-4-hydroxy-3-methylbut-2-enyl diphosphate + 2 reduced [2Fe-2S]-[ferredoxin] + 2 H(+) [RHEA:24825]

Pathway: isopentenyl diphosphate biosynthesis via DXP pathway (isoprenoid biosynthesis) in Streptomyces gilvosporeus.
